A KEGG organism pathway
Organism: Acinetobacter indicus (Prokaryotes > Bacteria > other Gammaproteobacteria > Acinetobacter)
The steps and any description are KEGG's general ones. This genome's genes are matched to them by orthology.

Reaction sequence 1:
Step 1: Nitrate <=> Nitrite. Nitrite + Acceptor + H2O <=> Nitrate + Reduced acceptor (R00798, EC 1.7.99.-). Catalysed by assimilatory nitrate reductase catalytic subunit: CTZ23_07005.
Step 2: Nitrite => Ammonia. Ammonia + 3 NAD+ + 2 H2O <=> Nitrite + 3 NADH + 3 H+ (R00787, EC 1.7.1.15, 1.7.1.4). Catalysed by nitrite reductase (NADH) large subunit: CTZ23_06995; nitrite reductase [NAD(P)H] large subunit: nirD (CTZ23_07000). Alternatively: Ammonia + 3 NADP+ + 2 H2O <=> Nitrite + 3 NADPH + 3 H+ (R00789, EC 1.7.1.4). Catalysed by nitrite reductase [NAD(P)H] large subunit: nirD.

Further reactions:
- Ammonia => L-Glutamine. ATP + L-Glutamate + Ammonia <=> ADP + Orthophosphate + L-Glutamine (R00253, EC 6.3.1.2). Catalysed by glutamine synthetase: glnA (CTZ23_10290).
- L-Glutamate <=> Ammonia. L-Glutamate + NADP+ + H2O <=> 2-Oxoglutarate + Ammonia + NADPH + H+ (R00248, EC 1.4.1.13, 1.4.1.4). Catalysed by glutamate dehydrogenase (NADP+): CTZ23_04535; glutamate synthase (NADPH) large chain: CTZ23_01490; glutamate synthase (NADPH) small chain: CTZ23_01495.
- L-Glutamine => L-Glutamate. 2 L-Glutamate + NADP+ <=> L-Glutamine + 2-Oxoglutarate + NADPH + H+ (R00114, EC 1.4.1.13). Catalysed by glutamate synthase (NADPH) large chain: CTZ23_01490; glutamate synthase (NADPH) small chain: CTZ23_01495.
- CO2 => HCO3-. HCO3- + H+ <=> CO2 + H2O (R10092, EC 4.2.1.1). Catalysed by carbonic anhydrase: CTZ23_04295; carbonic anhydrase: CTZ23_11275.
- HCO3- + Cyanate => Carbamate. Cyanate + H+ + HCO3- <=> CO2 + Carbamate (R03546, EC 4.2.1.104). Catalysed by cyanate lyase: cynS (CTZ23_07190).
- 2-Nitropropane => Nitrite. Ethylnitronate + Oxygen + Reduced FMN <=> Acetaldehyde + Nitrite + FMN + H2O (R00025, EC 1.13.12.16). Catalysed by nitronate monooxygenase: CTZ23_05550.

Other genes on the map:
- CTZ23_06990: MFS transporter [K02575]

The pathway described above: Nitrogen metabolism - Acinetobacter indicus
KEGG pathway aid00910
Class: Metabolism > Energy metabolism

The biological process of the nitrogen cycle is a complex interplay among different microorganisms catalyzing different reactions, where nitrogen is found in various oxidation states ranging from +5 in nitrate to -3 in ammonia. The core nitrogen cycle involves four reduction pathways and two oxidation pathways. Nitrogen fixation is the process of reducing atmospheric molecular nitrogen to ammonia, a biologically useful reduced form incorporated into amino acids and other vital compounds. The ability of fixing atmospheric nitrogen by the nitrogenase enzyme complex is present in restricted prokaryotes (diazotrophs). The other reduction pathways are assimilatory nitrate reduction and dissimilatory nitrate reduction both for conversion to ammonia, and denitrification. Denitrification is a respiration in which nitrate or nitrite is reduced as a terminal electron acceptor under low oxygen or anoxic conditions, producing gaseous nitrogen compounds (N2, NO and N2O) to the atmosphere. The two oxidation pathways are nitrification and anaerobic ammonium oxidation (anammox). Nitrification is the oxidation of ammonia (NH3) with oxygen into nitrite followed by the oxidation of nitrite into nitrate. The first step is performed by ammonia-oxidizing microorganisms (e.g., Nitrosomonas and Nitrosococcus) and the second step by nitrite-oxidizing microorganisms (e.g., Nitrobacter). Anammox is a biochemical process of oxidizing ammonium (NH4+) into dinitrogen gas (N2) using nitrite as an electron acceptor. It occurs in the anammoxosome, a membrane bound compartment inside the cytoplasm, of anammox bacteria (e.g., Planctomycetes).
